One subsystem of Hypericibacter-adhaerens (paromita98/RECONSTRUCTION-OF-GENOME-SCALE-METABOLIC-MODEL), a genome-scale metabolic model of Hypericibacter adhaerens: 3 reactions and 3 genes.

1. 2,3-Dimethylmalate pyruvate-lyase, EC 4.1.3.32
   2,3-Dimethylmalate ⇌ Pyruvate + Propionate  (cytosol)
   Genes: NZ_CP042582_1_1020478_1019645
   KEGG R01355; MetaNetX MNXR106948

2. 1,4,5,6-Tetrahydro-6-oxonicotinate:ferredoxin oxidoreductase, EC 1.3.7.1
   2 H+ + 2 Reducedferredoxin + 6-Hydroxynicotinate → 2 Oxidizedferredoxin + 1,4,5,6-Tetrahydro-6-oxonicotinate  (cytosol)
   Genes: NZ_CP042582_1_3792045_3793394
   KEGG R03164; MetaNetX MNXR107995

3. 6-oxo-1,4,5,6-tetrahydronicotinate amidohydrolase, EC 3.5.2.18
   2 H2O + 1,4,5,6-Tetrahydro-6-oxonicotinate ⇌ NH3 + 2-Formylglutarate  (cytosol)
   Genes: NZ_CP042582_1_3800725_3799574
   KEGG R07984; MetaNetX MNXR111567

Genes: NZ_CP042582_1_1020478_1019645, NZ_CP042582_1_3792045_3793394, NZ_CP042582_1_3800725_3799574

Subsystem: nicotinate degradation III